# Lig1
Organism: Rattus norvegicus (translated from human by orthology)
Identifier: A0A8I6A998

Regulation collected from pathway and interaction resources:
1. Csnk2a1 (Casein kinase II subunit alpha) activates Lig1 [HPRD, HPRD-phos, PhosphoNetworks, PhosphoPoint, PhosphoSite, SIGNOR, Wang, iPTMnet, phosphoELM; PMID 10523317, 15302935, 17693683, 18452278, 18669648, 18767875, 19413330, 19415658, 19651622, 19664994, 19664995, 20058876, 20068231, 20230923, 17081983, 12851383, 19223468, 22952233]
2. Csnk2a2 acts on Lig1 [HPRD, PhosphoNetworks, PhosphoPoint, PhosphoSite, phosphoELM; PMID 10523317, 15302935, 17081983]
3. Cdk2 activates Lig1 [DIP, HPRD, PhosphoPoint, PhosphoSite, SIGNOR, iPTMnet, phosphoELM; PMID 10930425, 12851383]
4. Top1 inhibits (majority of sources) or activates Lig1 [SPIKE; PMID 13679147, 14699148]
5. Cdk1 (Cyclin-dependent kinase 1) activates Lig1 [HPRD, PhosphoSite, SIGNOR, iPTMnet, phosphoELM; PMID 12851383]
6. Fen1 (Flap endonuclease 1) activates Lig1 [HINT, KEGG-MEDICUS; PMID 36539424]
7. Signalling regulators without a cited paper, each activates Lig1: A0A0G2K8L3, A0A8I6A6S0, A6HQ28, A6K295, Cdk5, Dyrk3, Wee1 [PhosphoNetworks, Wang]; A0A8I6A2T9, A6IDX0, Rpa3l1 [Wang]; A6JIT0, Polk [KEGG-MEDICUS]
8. Signalling regulators without a cited paper, each acts on Lig1: Chek1 [HPRD, PhosphoSite, iPTMnet, phosphoELM]
9. Transcription factors without a cited paper, each regulates transcription of Lig1: Tp53 [IntAct, RegNetwork, TRED, DoRothEA confidence A]
10. Binding partners, no direction known: A0A8I6ALU7 [HPRD, SPIKE; PMID 16169070]; Tubb3 [HPRD, SPIKE; PMID 16169070, 17145710]